# RARRES2
Organism: Canis lupus familiaris

Receptors in cell-cell communication lists:
CCRL2: listed by ConnectomeDB2025; inferred from the human pair; PMID 18794339, 27716822
CMKLR1: listed by ConnectomeDB2025; inferred from the human pair; PMID 14530373, 14675762, 14701797, 27716822, 27742615
CMKLR2: listed by ConnectomeDB2025; inferred from the human pair; PMID 18165312, 27716822, 34241650